Aromatic amino acid biosynthesis in Natranaeroarchaeum sulfidigenes AArc-S

Genome GCF_017094485.1 (Euryarchaeota); 15 of 23 orthologous groups present.

- AroD, 3-dehydroquinate dehydratase (COG0710; EC 4.2.1.10): AArcS_RS13085 (WP_238477864.1, 229 aa)
- AroE, Shikimate 5-dehydrogenase (COG0169; EC 1.1.1.25): AArcS_RS10520 (WP_238477374.1, 266 aa)
- AroK2, Archaeal shikimate kinase (COG1685; EC 2.7.1.71): AArcS_RS02890 (WP_238478923.1, 284 aa)
- AroA, 5-enolpyruvylshikimate-3-phosphate synthase (COG0128; EC 2.5.1.19): AArcS_RS10300 (WP_238477332.1, 428 aa)
- AroC, Chorismate synthase (COG0082; EC 4.2.3.5): AArcS_RS12350 (WP_238477722.1, 383 aa)
- PheA, Chorismate mutase (COG1605; EC 5.4.99.5): AArcS_RS02885 (WP_238478922.1, 101 aa)
- PheA2, Prephenate dehydratase (COG0077; EC 4.2.1.51): AArcS_RS01500 (WP_238478661.1, 267 aa)
- TyrA, Prephenate dehydrogenase (COG0287; EC 1.3.1.12): AArcS_RS13100 (WP_238477867.1, 243 aa)
- TrpE, Anthranilate/para-aminobenzoate synthases component I (COG0147): AArcS_RS10530 (WP_238479999.1, 494 aa), AArcS_RS14610 (WP_238478148.1, 536 aa)
- PabA, Anthranilate/para-aminobenzoate synthase component II (glutamine amidotransferase) (COG0512): AArcS_RS10535 (WP_238477376.1, 222 aa), AArcS_RS14605 (WP_238478147.1, 207 aa)
- TrpD, Anthranilate phosphoribosyltransferase glycosyltransferase domain (COG0547; EC 2.4.2.18): AArcS_RS14120 (WP_238478061.1, 359 aa), AArcS_RS14620 (WP_238478150.1, 332 aa)
- TrpF, Phosphoribosylanthranilate isomerase (COG0135; EC 5.3.1.24): AArcS_RS14615 (WP_238478149.1, 221 aa)
- TrpC, Indole-3-glycerol phosphate synthase (COG0134; EC 4.1.1.48): AArcS_RS13045 (WP_238477856.1, 283 aa)
- TrpA, Tryptophan synthase alpha chain (COG0159; EC 4.2.1.20): AArcS_RS13055 (WP_238477858.1, 279 aa)
- TrpB, Tryptophan synthase beta chain (COG0133; EC 4.2.1.20): AArcS_RS00760 (WP_238478524.1, 386 aa), AArcS_RS13050 (WP_238477857.1, 416 aa)
Not found in this genome: AroGA (COG2876), AroG1 (COG0722), AroG2 (COG3200), AroB (COG0337), AroQ (COG0757), AroK (COG0703), AroH (COG4401), TrpB2 (COG1350)
